Pathway: Bacterial secretion system - Aeromonas salmonicida subsp. salmonicida A449
KEGG pathway asa03070
Organism: Aeromonas salmonicida subsp. salmonicida A449 (Prokaryotes > Bacteria > other Gammaproteobacteria > Aeromonas)
The steps and any description are KEGG's general ones. This genome's genes are matched to them by orthology.
Class: Environmental Information Processing > Membrane transport

Gram-negative bacteria secrete a wide range of proteins whose functions include biogenesis of organelles, such as pilli and flagella, nutrient acquisition, virulence, and efflux of drugs and other toxins. Six distinct secretion systems have been shown to mediate protein export through the inner and outer membranes of Gram-negative bacteria. These pathways are highly conserved throughout the Gram-negative bacterial species. In Gram-positive bacteria, secreted proteins are commonly translocated across the single membrane by the Sec pathway or the two-arginine (Tat) pathway.

Genes
tolC (ASA_0523): outer membrane protein TolC [K12340]
ASA_0809: outer membrane efflux protein [K12340]
ascF (ASA_P5G054): AscF protein [K03221]
ascO (ASA_P5G077): AscO protein [K04056]
ascP (ASA_P5G078): AscP protein [K04057]
ascX (ASA_P5G072): AscX protein [K04059]
ascC (ASA_P5G057): AscC protein [K03219]
aopN (ASA_P5G075): AopN protein [K04058]
ascJ (ASA_P5G050): AscJ protein [K03222]
ascR (ASA_P5G080): AscR protein [K03226]
ascS (ASA_P5G081): AscS protein [K03227]
ascT (ASA_P5G082): AscT protein [K03228]
ascU (ASA_P5G083): AscU protein [K03229]
ascV (ASA_P5G070): AscV protein [K03230]
ascN (ASA_P5G076): AscN protein [K03224; EC 7.4.2.8]
ascQ (ASA_P5G079): AscQ protein [K03225]
ascL (ASA_P5G048): AscL protein [K03223]
spsD (ASA_1437): S-protein secretion component D [K02453]
exeD (ASA_3775): general secretion pathway protein D [K02453]
exeC (ASA_3774): general secretion pathway protein C [K02452]
exeF (ASA_3777): general secretion pathway protein F [K02455]
spsG (ASA_1429): S-protein secretion component G [K02456]
exeG (ASA_3778): general secretion pathway protein G [K02456]
exeH (ASA_3779): general secretion pathway protein H [K02457]
spsI (ASA_1431): S-protein secretion component I [K02458]
exeI (ASA_3780): general secretion pathway protein I [K02458]
exeJ (ASA_3781): general secretion pathway protein J [K02459]
exeK (ASA_3782): general secretion pathway protein K [K02460]
exeL (ASA_3783): general secretion pathway protein L [K02461]
exeM (ASA_3784): general secretion pathway protein M [K02462]
spsE (ASA_1427): S-protein secretion component E [K02454; EC 7.4.2.8]
exeE (ASA_3776): general secretion pathway protein E [K02454; EC 7.4.2.8]
secD (ASA_1719): protein-export membrane protein SecD [K03072]
secD (ASA_2622): protein-export membrane protein SecD [K03072]
secF (ASA_1720): protein-export membrane protein SecF [K03074]
secF (ASA_2621): protein-export membrane protein SecF [K03074]
secE (ASA_0277): preprotein translocase subunit SecE [K03073]
secG (ASA_1005): Preprotein translocase subunit SecG [K03075]
secY (ASA_4067): preprotein translocase subunit SecY [K03076]
yajC (ASA_2623): preprotein translocase, YajC subunit [K03210]
ASA_4382: 60 kDa inner membrane protein [K03217]
secA (ASA_0405): preprotein translocase, SecA subunit [K03070; EC 7.4.2.8]
ftsY (ASA_3961): cell division protein FtsY [K03110]
secB (ASA_4102): preprotein translocase subunit SecB [K03071]
ffh (ASA_0665): signal recognition particle protein [K03106; EC 3.6.5.4]
ASA_3970: conserved hypothetical protein [K03116]
tatA (ASA_4306): twin arginine translocation protein A [K03116]
tatB (ASA_4305): twin arginine translocation protein B [K03117]
tatC (ASA_4304): twin arginine translocation protein C [K03118]
vgrG (ASA_P4G080): vgrG protein [K11904]
ASA_2464: conserved hypothetical protein [K11906]
ASA_2462: conserved hypothetical protein [K11892]
clpB2 (ASA_2461): type VI secretion system clpB chaperone [K11907]
